Organism: Anaerobiospirillum thomasii. Proteins placed by automatic annotation (unreviewed entries).

Member: phosphatidylglycerol--prolipoprotein diacylglyceryl transferase (EC 2.5.1.145). Genes: lgt_1 (NCTC13093_00592, A0A2X0VRJ8)
  L-cysteinyl-[prolipoprotein] + a 1,2-diacyl-sn-glycero-3-phospho-(1'-sn-glycerol) = an S-1,2-diacyl-sn-glyceryl-L-cysteinyl-[prolipoprotein] + sn-glycerol 1-phosphate + H(+) [RHEA:56712]

Pathway: lipoprotein biosynthesis (diacylglyceryl transfer) (protein modification) in Anaerobiospirillum thomasii.
